diacylglycerol biosynthesis (PUFA enrichment in oilseed)

Organism: Zea mays B73
Source: MaizeGDB_E2P2_B73 E2P2 pathway table (computationally predicted pathway/genome database)

Identifier: PWY-6804
Pathway class: Fatty Acid and Lipid Biosynthesis
Linked pathways: a phosphatidylcholine -> phospholipid desaturation; a 1,2-diacyl-sn-glycerol -> diacylglycerol and triacylglycerol biosynthesis
Evidence in the reference record: experimental
References: PMID 19833868

Summary (from the reference record of this pathway):
Triacyglycerols (TAG) from vegetable oils are a major source of essential fatty acids in human diet, namely polyunsaturated fatty acids (PUFA) linoleate (18:2) and linolenate (18:3). In oilseeds, TAG is synthesized via the Kennedy pathway, where the precursor diacylglycerol (DAG) is de novo synthesized from glycerol-3-phosphate. In addition to the Kennedy pathway, there are several other paths supplying DAG for TAG biosynthesis during seed development in plants [PMID 19329563]. Since further desaturation of 18:1 to form 18:2 and 18:3 occurs mainly in phosphatidylcholine (PC, see phospholipid desaturation), together, these alternative paths in converting PC to DAG can provide enrichment of the PUFA content in TAG. 1) reverse reaction of CDP-choline:1,2-diacylglycerol cholinephosphotransferase (CPT, 2.7.8.2) Radio tracer studies using microsomes isolated from developing safflower cotyledons indicated that CPT catalyzes a reversible exchange of diacylglycerol moieties between pools of PC and DAG. The maximum activity of CPT coincides with the maximum rate of accumulation of PC and TAG. It is very plausible that the releasing of PUFA-contained DAG from PC, catalyzed by the reverse activity of CPT, may contribute to the enrichment of PUFA in TAG. 2) phosphatidylcholine:diacylglycerol cholinephosphotransferase A novel enzyme was recently isolated from Arabidopsis [PMID 19833868]. The Arabidopsis phosphatidylcholine:diacylglycerol cholinephosphotransferase, encoded by ROD1, catalyzes the transfer of phosphocholine head group from PC to DAG. The interconversion of PC and DAG catalyzed by ROD1 provides a major route through which 18:1 (in DAG) enters PC for further desaturation, and in turn the PUFAs 18:2 and 18:3 (in PC) re-enter to the DAG pool for TAG biosynthesis. Arabidopsis ROD1 mutants had a 40% reduction of 18:2 and 18:3 in the seed TAG. It was postulated that a phospholipase C (3.1.4.3) activity may also generate DAG for TAG synthesis. However no such activity has been reported in developing seeds [PMID 19329563]. Besides the paths depicted here, an acyl editing mechanism also exists that can further enrich PUFA in oilseed TAG [PMID 19329563].

Steps:
1. a phosphatidylcholine + a 1,2-diacyl-sn-glycerol => a 1,2-diacyl-sn-glycerol + a phosphatidylcholine (EC 2.7.8; RXN-12386)
   no enzyme is linked to this step in the database
2. a phosphatidylcholine + CMP + H+ => a 1,2-diacyl-sn-glycerol + CDP-choline (EC 2.7.8.2; RXN-5781)
   enzyme: diacylglycerol cholinephosphotransferase, encoded by Zm00001eb230240, Zm00001eb278650, Zm00001eb386530

Genes (3): Zm00001eb230240, Zm00001eb278650, Zm00001eb386530
